# Cellular respiration > tricarboxylic acid cycle > 2-oxoglutarate dehydrogenase complex

Organism: Actinidia chinensis
Source: MapMan bin assignment (PLAZA 5.0)

Cellular respiration > tricarboxylic acid cycle > 2-oxoglutarate dehydrogenase complex > component E1 (2):
Actinidia13866, Actinidia29210

Cellular respiration > tricarboxylic acid cycle > 2-oxoglutarate dehydrogenase complex > component E2 (4):
Actinidia10741, Actinidia08339, Actinidia05081, Actinidia11862

Cellular respiration > tricarboxylic acid cycle > 2-oxoglutarate dehydrogenase complex > dihydrolipoamide dehydrogenase component E3 (1):
Actinidia02514

Identifier: 2.3.4
Parent bin: Cellular respiration > tricarboxylic acid cycle
Child terms with annotated genes: Cellular respiration > tricarboxylic acid cycle > 2-oxoglutarate dehydrogenase complex > component E1 (2); Cellular respiration > tricarboxylic acid cycle > 2-oxoglutarate dehydrogenase complex > component E2 (4); Cellular respiration > tricarboxylic acid cycle > 2-oxoglutarate dehydrogenase complex > dihydrolipoamide dehydrogenase component E3 (1)
